# creatine metabolic pathway

Organism: Heterocephalus glaber
Source: Rat Genome Database Pathway Ontology annotations
Evidence codes: ISO sequence orthology

Those metabolic reactions involved in the synthesis, utilization and/or degradation of creatine. Officially methyl guanidino-acetic acid formed from arginine and glycine and the methyl group of methionine, creatine supplies energy to muscle cells.

Genes annotated directly (4):
- Gatm (glycine amidinotransferase): ISO PMID:8021264
- Ckm (creatine kinase, M-type): ISO PMID:12069495
- Gamt (guanidinoacetate N-methyltransferase): ISO PMID:12069495
- Slc6a8 (solute carrier family 6 member 8): ISO PMID:12069495

Identifier: PW:0000404
Parent terms: is a energy metabolic pathway; is a metabolic pathway of other amino acids
